GDP-L-fucose biosynthesis via de novo pathway in Eleutherodactylus coqui

Class: Nucleotide-sugar biosynthesis. Proteins placed by automatic annotation (unreviewed entries).

Sub-pathway: GDP-L-fucose from GDP-alpha-D-mannose
Step 1 of 2: GDP-mannose 4,6-dehydratase (EC 4.2.1.47). Genes: GDO78_012803 (A0A8J6K4W5)
  GDP-alpha-D-mannose = GDP-4-dehydro-alpha-D-rhamnose + H2O [RHEA:23820]
